A KEGG organism pathway
Organism: Malassezia vespertilionis (Eukaryotes > Fungi > Basidiomycetes > Malasseziomycetes)
Genes are placed on KEGG's reference pathway by orthology. The organism may not use every step.
Only part of this genome's gene assignments is listed here.

## Reaction sequence 1
(1) Sphingosine => Sphingosine 1-phosphate. Sphingosine + ATP <=> Sphingosine 1-phosphate + ADP (R01926, EC 2.7.1.91). Catalysed by sphingosine kinase: LCB4 (80903009).
(2) Sphingosine 1-phosphate => Ethanolamine phosphate. Sphingosine 1-phosphate <=> Ethanolamine phosphate + Hexadecenal (R06516, EC 4.1.2.27). Catalysed by sphinganine-1-phosphate aldolase: DPL1 (80902146).

## Reaction sequence 2 (genes listed for only part of it)
(1) Palmitoyl-CoA => 3-Dehydrosphinganine. Reaction R01281.
(2) 3-Dehydrosphinganine => Sphinganine. Sphinganine + NADP+ <=> 3-Dehydrosphinganine + NADPH + H+ (R02978, EC 1.1.1.102). Catalysed by 3-dehydrosphinganine reductase: MVES1_003280 (80902791).
(3) Sphinganine => Dihydroceramide. Acyl-CoA + Sphinganine <=> CoA + Dihydroceramide (R06517, EC 2.3.1.297). Catalysed by very-long-chain ceramide synthase: lag1 (80900627), LAG1 (80903088).
(4) Dihydroceramide => N-Acylsphingosine. Dihydroceramide + 2 Ferrocytochrome b5 + Oxygen + 2 H+ <=> N-Acylsphingosine + 2 Ferricytochrome b5 + 2 H2O (R06519, EC 1.14.19.17). Catalysed by sphingolipid 4-desaturase/C4-monooxygenase: MVES1_002037 (80901544).
(5) N-Acylsphingosine => Sphingosine. Reaction R01494.

## Further reactions
Dihydroceramide => Sphinganine. Dihydroceramide + H2O <=> Fatty acid + Sphinganine (R06518, EC 3.5.1.23). Catalysed by dihydroceramidase: MVES1_000219 (80899726).
Sphinganine => Sphinganine 1-phosphate. ATP + Sphinganine <=> ADP + Sphinganine 1-phosphate (R02976, EC 2.7.1.91). Catalysed by sphingosine kinase: LCB4.
Sphinganine 1-phosphate => Ethanolamine phosphate. Sphinganine 1-phosphate <=> Ethanolamine phosphate + Hexadecanal (R02464, EC 4.1.2.27). Catalysed by sphinganine-1-phosphate aldolase: DPL1.
Phytosphingosine => Phytoceramide. C26-CoA + Phytosphingosine <=> CoA + Phytoceramide (R06527, EC 2.3.1.297). Catalysed by very-long-chain ceramide synthase: lag1, LAG1.
Sphingomyelin => N-Acylsphingosine. Sphingomyelin + H2O <=> N-Acylsphingosine + Choline phosphate (R02541, EC 3.1.4.12). Catalysed by sphingomyelin phosphodiesterase 2: ISC1 (80900930).

This pathway is Sphingolipid metabolism - Malassezia vespertilionis.
KEGG pathway mves00600
Class: Metabolism > Lipid metabolism

## Modules complete in this genome
Sphingosine degradation (M00100)
